Polypeptide chain elongation in Bordetella genomosp. 11

Class: Protein biosynthesis. Proteins placed by automatic annotation (unreviewed entries).

Other members. Genes: efp (CAL28_08885, A0A261UDE5)
